Heme A biosynthesis in Sphingomonas aerophila

Class: Porphyrin-containing compound metabolism. Proteins placed by automatic annotation (unreviewed entries).

Sub-pathway: heme A from heme O
Step 1 of 1: heme a synthase (EC 1.17.99.9). Genes: ctaA (FHS94_002885, A0A7W9BF43)
  Fe(II)-heme o + 2 A + H2O = Fe(II)-heme a + 2 AH2 [RHEA:63388]
